Organism: Nonomuraea montanisoli. Proteins placed by automatic annotation (unreviewed entries).

Sub-pathway: (S)-malate from isocitrate
Step 2 of 2: malate synthase (EC 2.3.3.9). Genes: HTZ77_39880 (A0A7Y6M713)
  glyoxylate + acetyl-CoA + H2O = (S)-malate + CoA + H(+) [RHEA:18181]

Pathway: glyoxylate cycle (carbohydrate metabolism) in Nonomuraea montanisoli.
